L-lysine biosynthesis via DAP pathway in Streptomyces viridochromogenes DSM 40736

Class: Amino-acid biosynthesis. Proteins placed by automatic annotation (unreviewed entries).

Sub-pathway: (S)-tetrahydrodipicolinate from L-aspartate
Step 1 of 4: aspartate kinase (EC 2.7.2.4). Genes: SSQG_04249 (D9X3S1)
  L-aspartate + ATP = 4-phospho-L-aspartate + ADP [RHEA:23776]
Step 2 of 4: aspartate-semialdehyde dehydrogenase (EC 1.2.1.11). Genes: asd (SSQG_04250, D9X3S2), asd (SSQG_02685, D9X9G6)
  L-aspartate 4-semialdehyde + phosphate + NADP(+) = 4-phospho-L-aspartate + NADPH + H(+) [RHEA:24284]
Step 3 of 4: 4-hydroxy-tetrahydrodipicolinate synthase (EC 4.3.3.7). Genes: dapA (SSQG_05775, D9WY45), dapA (SSQG_01826, D9X0P4)
  L-aspartate 4-semialdehyde + pyruvate = (2S,4S)-4-hydroxy-2,3,4,5-tetrahydrodipicolinate + H2O + H(+) [RHEA:34171]
Step 4 of 4: 4-hydroxy-tetrahydrodipicolinate reductase (EC 1.17.1.8). Genes: dapB (SSQG_05770, D9WY40)
  (S)-2,3,4,5-tetrahydrodipicolinate + NADP(+) + H2O = (2S,4S)-4-hydroxy-2,3,4,5-tetrahydrodipicolinate + NADPH + H(+) [RHEA:35331]
  (S)-2,3,4,5-tetrahydrodipicolinate + NAD(+) + H2O = (2S,4S)-4-hydroxy-2,3,4,5-tetrahydrodipicolinate + NADH + H(+) [RHEA:35323]

Sub-pathway: LL-2,6-diaminopimelate from (S)-tetrahydrodipicolinate (succinylase route)
Step 1 of 3: 2,3,4,5-tetrahydropyridine-2,6-dicarboxylate N-succinyltransferase (EC 2.3.1.117). Genes: dapD (SSQG_01832, D9X0Q0)
  (S)-2,3,4,5-tetrahydrodipicolinate + succinyl-CoA + H2O = (S)-2-succinylamino-6-oxoheptanedioate + CoA [RHEA:17325]

Sub-pathway: DL-2,6-diaminopimelate from LL-2,6-diaminopimelate
Step 1 of 1: diaminopimelate epimerase (EC 5.1.1.7). Genes: dapF (SSQG_05826, D9WY96)
  (2S,6S)-2,6-diaminopimelate = meso-2,6-diaminopimelate [RHEA:15393]

Sub-pathway: L-lysine from DL-2,6-diaminopimelate
Step 1 of 1: diaminopimelate decarboxylase (EC 4.1.1.20). Genes: lysA (SSQG_05386, D9XFY7)
  meso-2,6-diaminopimelate + H(+) = L-lysine + CO2 [RHEA:15101]
